Tetrahydrobiopterin biosynthesis in Dufourea novaeangliae

Class: Cofactor biosynthesis. Proteins placed by automatic annotation (unreviewed entries).

Other members. Genes: WN55_04347 (A0A154PNM9)
